Organism: Toxoplasma gondii ME49. Proteins placed by automatic annotation (unreviewed entries).

Other members. Genes: TGME49_282230 (A0A125YFY5)

Pathway: sulfate assimilation (sulfur metabolism) in Toxoplasma gondii ME49.
